Organism: Sulfurirhabdus autotrophica. Proteins placed by automatic annotation (unreviewed entries).

Other members. Genes: EDC63_101291 (A0A4R3YEG4)

Pathway: acetoin degradation (ketone degradation) in Sulfurirhabdus autotrophica.
